A KEGG organism pathway
Organism: Dietzia psychralcaliphila (Prokaryotes > Bacteria > Actinomycetota > Dietzia)
Derived from the reference map by orthology, which does not show that the pathway is active here.

[Reactions]
* Cholesterol => Cholest-4-en-3-one. Cholesterol + Oxygen <=> Cholest-4-en-3-one + Hydrogen peroxide (R01459, EC 1.1.3.6). Catalysed by cholesterol oxidase: A6048_04200, A6048_13255, A6048_17100.
* Cholest-4-en-3-one => Delta4-Dafachronic acid. Cholest-4-en-3-one + 6 Reduced ferredoxin + 6 H+ + 3 Oxygen <=> Delta4-Dafachronic acid + 6 Oxidized ferredoxin + 4 H2O (R11357, EC 1.14.15.29). Catalysed by cholest-4-en-3-one 26-monooxygenase: A6048_03280, A6048_17675.
* Androstenedione => Androsta-1,4-diene-3,17-dione. Androstenedione + Acceptor <=> Androsta-1,4-diene-3,17-dione + Reduced acceptor (R09884, EC 1.3.99.4). Catalysed by 3-oxosteroid 1-dehydrogenase: A6048_03075, A6048_06195.
* Androsta-1,4-diene-3,17-dione => 9alpha-Hydroxyandrosta-1,4-diene-3,17-dione. Androsta-1,4-diene-3,17-dione + 2 Reduced ferredoxin + 2 H+ + Oxygen <=> 9alpha-Hydroxyandrosta-1,4-diene-3,17-dione + 2 Oxidized ferredoxin + H2O (R09860, EC 1.14.15.30). Catalysed by 3-ketosteroid 9alpha-monooxygenase subunit A: A6048_03125; 3-ketosteroid 9alpha-monooxygenase subunit B: A6048_03115.
* 3-Hydroxy-9,10-secoandrosta-1,3,5(10)-triene-9,17-dione => 3,4-Dihydroxy-9,10-secoandrosta-1,3,5(10)-triene-9,17-dione. 3-Hydroxy-9,10-secoandrosta-1,3,5(10)-triene-9,17-dione + Reduced FMN + Oxygen <=> 3,4-Dihydroxy-9,10-secoandrosta-1,3,5(10)-triene-9,17-dione + FMN + H2O (R09819, EC 1.14.14.12). Catalysed by 3-hydroxy-9,10-secoandrosta-1,3,5(10)-triene-9,17-dione monooxygenase: A6048_03130; 3-hydroxy-9,10-secoandrosta-1,3,5(10)-triene-9,17-dione monooxygenase reductase component: A6048_03140.
* 3,4-Dihydroxy-9,10-secoandrosta-1,3,5(10)-triene-9,17-dione => 3-Hydroxy-5,9,17-trioxo-4,5:9,10-disecoandrosta-1(10),2-dien-4-oate. 3,4-Dihydroxy-9,10-secoandrosta-1,3,5(10)-triene-9,17-dione + Oxygen <=> 3-Hydroxy-5,9,17-trioxo-4,5:9,10-disecoandrosta-1(10),2-dien-4-oate (R04597, EC 1.13.11.25). Catalysed by 3,4-dihydroxy-9,10-secoandrosta-1,3,5(10)-triene-9,17-dione 4,5-dioxygenase: A6048_03135.
* 3-Hydroxy-5,9,17-trioxo-4,5:9,10-disecoandrosta-1(10),2-dien-4-oate => 3-[(3aS,4S,7aS)-7a-Methyl-1,5-dioxo-octahydro-1H-inden-4-yl]propanoate. 3-Hydroxy-5,9,17-trioxo-4,5:9,10-disecoandrosta-1(10),2-dien-4-oate + H2O <=> 3-[(3aS,4S,7aS)-7a-Methyl-1,5-dioxo-octahydro-1H-inden-4-yl]propanoate + (2Z,4Z)-2-Hydroxyhexa-2,4-dienoate (R09883, EC 3.7.1.17). Catalysed by 4,5:9,10-diseco-3-hydroxy-5,9,17-trioxoandrosta-1(10),2-diene-4-oate hydrolase: A6048_17575.
* 3-[(3aS,4S,7aS)-7a-Methyl-1,5-dioxo-octahydro-1H-inden-4-yl]propanoate => 3-[(3aS,4S,7aS)-7a-Methyl-1,5-dioxo-octahydro-1H-inden-4-yl]propanoyl-CoA. ATP + 3-[(3aS,4S,7aS)-7a-Methyl-1,5-dioxo-octahydro-1H-inden-4-yl]propanoate + CoA <=> AMP + Diphosphate + 3-[(3aS,4S,7aS)-7a-Methyl-1,5-dioxo-octahydro-1H-inden-4-yl]propanoyl-CoA (R10769, EC 6.2.1.41). Catalysed by HIP---CoA ligase: A6048_03185.
* 3-[(3aS,4S,7aS)-7a-Methyl-1,5-dioxo-octahydro-1H-inden-4-yl]propanoyl-CoA <=> 3-[(3aS,4S,5R,7aS)-5-Hydroxy-7a-methyl-1-oxooctahydro-1H-inden-4-yl]propanoyl-CoA (R13475, EC 1.1.-.-). Catalysed by hydroxylacyl dehydrogenase: A6048_03200.
* 3-[(3aS,4S,5R,7aS)-5-Hydroxy-7a-methyl-1-oxooctahydro-1H-inden-4-yl]propanoyl-CoA => (2E)-3-[(3aS,4S,5R,7aS)-5-Hydroxy-7a-methyl-1-oxooctahydro-1H-inden-4-yl]prop-2-enoyl-CoA. 3-[(3aS,4S,5R,7aS)-5-Hydroxy-7a-methyl-1-oxooctahydro-1H-inden-4-yl]propanoyl-CoA + Acceptor <=> (2E)-3-[(3aS,4S,5R,7aS)-5-Hydroxy-7a-methyl-1-oxooctahydro-1H-inden-4-yl]prop-2-enoyl-CoA + Reduced acceptor (R13476, EC 1.3.99.-). Catalysed by 5OH-HIP-CoA dehydrogenase: A6048_03160; 5OH-HIP-CoA dehydrogenase: A6048_03195.
* (2E)-3-[(3aS,4S,5R,7aS)-5-Hydroxy-7a-methyl-1-oxooctahydro-1H-inden-4-yl]prop-2-enoyl-CoA => 3-[(3aS,4S,5R,7aS)-5-Hydroxy-7a-methyl-1-oxooctahydro-1H-inden-4-yl]-3-hydroxypropanoyl-CoA. (2E)-3-[(3aS,4S,5R,7aS)-5-Hydroxy-7a-methyl-1-oxooctahydro-1H-inden-4-yl]prop-2-enoyl-CoA + H2O <=> 3-[(3aS,4S,5R,7aS)-5-Hydroxy-7a-methyl-1-oxooctahydro-1H-inden-4-yl]-3-hydroxypropanoyl-CoA (R13477, EC 4.2.1.-). Catalysed by enoyl-CoA hydratase: A6048_10530.
* 3-[(3aS,4S,5R,7aS)-5-Hydroxy-7a-methyl-1-oxooctahydro-1H-inden-4-yl]-3-hydroxypropanoyl-CoA <=> 3-[(3aS,4S,5R,7aS)-5-Hydroxy-7a-methyl-1-oxooctahydro-1H-inden-4-yl]-3-oxopropanoyl-CoA (R13478). Catalysed by 3-hydroxyl acyl-CoA dehydrogenase: A6048_03255.
* 3-[(3aS,4S,5R,7aS)-5-Hydroxy-7a-methyl-1-oxooctahydro-1H-inden-4-yl]-3-oxopropanoyl-CoA => Acetyl-CoA + (3aS,4S,5R,7aS)-5-Hydroxy-7a-methyl-1-oxooctahydro-1H-indene-4-carboxyl-CoA. 3-[(3aS,4S,5R,7aS)-5-Hydroxy-7a-methyl-1-oxooctahydro-1H-inden-4-yl]-3-oxopropanoyl-CoA + CoA <=> (3aS,4S,5R,7aS)-5-Hydroxy-7a-methyl-1-oxooctahydro-1H-indene-4-carboxyl-CoA + Acetyl-CoA (R13479, EC 2.3.1.16). Catalysed by acetyl-CoA acyltransferase: A6048_03220, A6048_03275, A6048_10580, A6048_13135.
* (3aS,4S,5R,7aS)-5-Hydroxy-7a-methyl-1-oxooctahydro-1H-indene-4-carboxyl-CoA <=> (7aS)-7a-Methyl-1,5-dioxo-2,3,5,6,7,7a-hexahydro-1H-indene-4-carboxyl-CoA (R13480). Catalysed by hydroxylacyl dehydrogenase: A6048_03200; acyl-CoA dehydrogenase: A6048_03230.
* (7aS)-7a-Methyl-1,5-dioxo-2,3,5,6,7,7a-hexahydro-1H-indene-4-carboxyl-CoA => (3R)-2-(2-carboxyethyl)-3-methyl-6-oxocyclohex-1-ene-1-carboxyl-CoA. (7aS)-7a-Methyl-1,5-dioxo-2,3,5,6,7,7a-hexahydro-1H-indene-4-carboxyl-CoA + H2O <=> (3R)-2-(2-carboxyethyl)-3-methyl-6-oxocyclohex-1-ene-1-carboxyl-CoA (R13481, EC 4.1.-.-). Catalysed by HIEC-CoA hydrolase: A6048_03245.
* (3R)-2-(2-carboxyethyl)-3-methyl-6-oxocyclohex-1-ene-1-carboxyl-CoA => 9-Carboxy-6-methyl-3,7-dioxononanoyl-CoA. (3R)-2-(2-carboxyethyl)-3-methyl-6-oxocyclohex-1-ene-1-carboxyl-CoA + H2O <=> 9-Carboxy-6-methyl-3,7-dioxononanoyl-CoA (R13482, EC 4.1.-.-). Catalysed by COCHEA-CoA hydrolase alpha subunit: A6048_03240; COCHEA-CoA hydrolase beta subunit: A6048_03235.
* 9-Carboxy-6-methyl-3,7-dioxononanoyl-CoA => Acetyl-CoA + 7-Carboxy-4-methyl-5-oxoheptanoyl-CoA. 9-Carboxy-6-methyl-3,7-dioxononanoyl-CoA + CoA <=> 7-Carboxy-4-methyl-5-oxoheptanoyl-CoA + Acetyl-CoA (R13483, EC 2.3.1.16). Catalysed by acetyl-CoA acyltransferase: A6048_03220, A6048_03275, A6048_10580, A6048_13135.
* 7-Carboxy-4-methyl-5-oxoheptanoyl-CoA => (2E)-7-Carboxy-4-methyl-5-oxohept-2-enoyl-CoA. 7-Carboxy-4-methyl-5-oxoheptanoyl-CoA + Acceptor <=> (2E)-7-Carboxy-4-methyl-5-oxohept-2-enoyl-CoA + Reduced acceptor (R13484, EC 1.3.99.-). Catalysed by acyl-CoA dehydrogenase: A6048_03170; acyl-CoA dehydrogenase: A6048_03165.
* (2E)-7-Carboxy-4-methyl-5-oxohept-2-enoyl-CoA => 7-Carboxy-3-hydroxy-4-methyl-5-oxoheptanoyl-CoA. (2E)-7-Carboxy-4-methyl-5-oxohept-2-enoyl-CoA + H2O <=> 7-Carboxy-3-hydroxy-4-methyl-5-oxoheptanoyl-CoA (R13485, EC 4.2.1.-). Catalysed by enoyl-CoA hydratase: A6048_03175.
* Delta4-Dafachronic acid => (25S)-3-Oxocholest-4-en-26-oyl-CoA. ATP + Delta4-Dafachronic acid + CoA <=> AMP + Diphosphate + (25S)-3-Oxocholest-4-en-26-oyl-CoA (R10770, EC 6.2.1.42). Catalysed by 3-oxocholest-4-en-26-oate---CoA ligase: A6048_03040, A6048_03395, A6048_12575.
* (25S)-3-Oxocholest-4-en-26-oyl-CoA => 3-Oxocholest-4,24-dien-26-oyl-CoA. (25S)-3-Oxocholest-4-en-26-oyl-CoA + Acceptor <=> 3-Oxocholest-4,24-dien-26-oyl-CoA + Reduced acceptor (R13463, EC 1.3.99.-). Catalysed by 3-oxocholest-4-en-26-oyl-CoA dehydrogenase alpha subunit: A6048_03420; 3-oxocholest-4-en-26-oyl-CoA dehydrogenase beta subunit: A6048_03415.
* (25R)-3-Oxocholest-4-en-26-oate => (25R)-3-Oxocholest-4-en-26-oyl-CoA. (25R)-3-Oxocholest-4-en-26-oate + ATP + CoA <=> (25R)-3-Oxocholest-4-en-26-oyl-CoA + AMP + Diphosphate (R13461, EC 6.2.1.42). Catalysed by 3-oxocholest-4-en-26-oate---CoA ligase: A6048_03040, A6048_03395, A6048_12575.
* (25R)-3-Oxocholest-4-en-26-oyl-CoA <=> (25S)-3-Oxocholest-4-en-26-oyl-CoA (R13462, EC 5.1.99.4). Catalysed by alpha-methylacyl-CoA racemase: A6048_14880.
* 5-Androstene-3,17-dione <=> Androstenedione (R09955, EC 5.3.3.1). Catalysed by steroid Delta-isomerase: A6048_03300, A6048_17485.
* 3,24-Dioxocholest-4-en-26-oyl-CoA => Propanoyl-CoA + 3-Oxochol-4-en-24-oyl-CoA. 3,24-Dioxocholest-4-en-26-oyl-CoA + CoA <=> 3-Oxochol-4-en-24-oyl-CoA + Propanoyl-CoA (R13467, EC 2.3.1.16). Catalysed by acetyl-CoA acyltransferase: A6048_03220, A6048_03275, A6048_10580, A6048_13135.
* 3-Oxochol-4-en-24-oyl-CoA => 3-Oxochol-4,22-dien-24-oyl-CoA. 3-Oxochol-4-en-24-oyl-CoA + Acceptor <=> 3-Oxochol-4,22-dien-24-oyl-CoA + Reduced acceptor (R13468, EC 1.3.99.-). Catalysed by 3-oxochol-4-en-24-oyl-CoA dehydrogenase: A6048_03010.
* 3-Oxochol-4,22-dien-24-oyl-CoA => (22S)-Hydroxy-3-oxochol-4-en-24-oyl-CoA. 3-Oxochol-4,22-dien-24-oyl-CoA + H2O <=> (22S)-Hydroxy-3-oxochol-4-en-24-oyl-CoA (R13469). Catalysed by 3-oxochol-4,22-dien-24-oyl-CoA hydratase (S-form): A6048_03070.
* (22S)-Hydroxy-3-oxochol-4-en-24-oyl-CoA => 3,22-Dioxochol-4-en-24-oyl-CoA. (22S)-Hydroxy-3-oxochol-4-en-24-oyl-CoA + NAD+ <=> 3,22-Dioxochol-4-en-24-oyl-CoA + NADH + H+ (R13470, EC 1.1.1.-). Catalysed by (22S)-hydroxy-3-oxochol-4-en-24-oyl-CoA dehydrogenase: fabG (A6048_03430).
* 3,22-Dioxochol-4-en-24-oyl-CoA => Acetyl-CoA + 3-Oxopregnene-20-carboxyl-CoA. 3,22-Dioxochol-4-en-24-oyl-CoA + CoA <=> 3-Oxopregnene-20-carboxyl-CoA + Acetyl-CoA (R13471, EC 2.3.1.16). Catalysed by acetyl-CoA acyltransferase: A6048_03220, A6048_03275, A6048_10580, A6048_13135.
* 3-Oxopregnene-20-carboxyl-CoA => 3-Oxo-4,17-pregnadiene-20-carboxyl-CoA. 3-Oxopregnene-20-carboxyl-CoA + Acceptor <=> 3-Oxo-4,17-pregnadiene-20-carboxyl-CoA + Reduced acceptor (R13472). Catalysed by 3-oxo-4-pregnene-20-carboxyl-CoA dehydrogenase beta subunit: A6048_03015.
* 3-Oxo-4,17-pregnadiene-20-carboxyl-CoA => 17-Hydroxy-3-oxo-4-pregnene-20-carboxyl-CoA. 3-Oxo-4,17-pregnadiene-20-carboxyl-CoA + H2O <=> 17-Hydroxy-3-oxo-4-pregnene-20-carboxyl-CoA (R13473, EC 4.2.1.-). Catalysed by 3-oxo-4,17-pregnadiene-20-carboxyl-CoA hydratase alpha subunit: A6048_03020; 3-oxo-4,17-pregnadiene-20-carboxyl-CoA hydratase beta subunit: A6048_03025.
* 17-Hydroxy-3-oxo-4-pregnene-20-carboxyl-CoA => Propanoyl-CoA + Androstenedione. 17-Hydroxy-3-oxo-4-pregnene-20-carboxyl-CoA <=> Androstenedione + Propanoyl-CoA (R13474, EC 4.1.3.-). Catalysed by 17-hydroxy-3-oxo-4-pregnene-20-carboxyl-CoA lyase: A6048_03030.

Name of this pathway: Steroid degradation - Dietzia psychralcaliphila
KEGG pathway dpc00984
Class: Metabolism > Xenobiotics biodegradation and metabolism
